Aminoacyl-tRNA synthetases in Puniceicoccus CR14

Genome GCF_033100135.1 (Verrucomicrobiota); 21 of 26 orthologous groups present.

- AlaS, Alanyl-tRNA synthetase (COG0013; EC 6.1.1.7): RZN69_RS18820 (WP_317832812.1, 884 aa)
  tRNA(Ala) + L-alanine + ATP = L-alanyl-tRNA(Ala) + AMP + diphosphate
- ArgS, Arginyl-tRNA synthetase (COG0018; EC 6.1.1.19): RZN69_RS15955 (WP_317832228.1, 590 aa)
  tRNA(Arg) + L-arginine + ATP = L-arginyl-tRNA(Arg) + AMP + diphosphate
- AspS, Aspartyl-tRNA synthetase (COG0173; EC 6.1.1.12): RZN69_RS01520 (WP_317834234.1, 599 aa)
  tRNA(Asp) + L-aspartate + ATP = L-aspartyl-tRNA(Asp) + AMP + diphosphate
- CysS, Cysteinyl-tRNA synthetase (COG0215; EC 6.1.1.16): RZN69_RS01510 (WP_317834232.1, 478 aa)
  tRNA(Cys) + L-cysteine + ATP = L-cysteinyl-tRNA(Cys) + AMP + diphosphate
- GatA, Asp-tRNAAsn/Glu-tRNAGln amidotransferase A subunit or related amidase (COG0154; EC 6.3.5.7): RZN69_RS03155 (WP_317834555.1, 489 aa), RZN69_RS05275 (WP_317835014.1, 440 aa), RZN69_RS11500 (WP_317836312.1, 472 aa)
  L-glutamyl-tRNA(Gln) + L-glutamine + ATP + H2O = L-glutaminyl-tRNA(Gln) + L-glutamate + ADP + phosphate + H(+)
- GatB, Asp-tRNAAsn/Glu-tRNAGln amidotransferase B subunit (COG0064): RZN69_RS03150 (WP_317834554.1, 491 aa)
- GatC, Asp-tRNAAsn/Glu-tRNAGln amidotransferase C subunit (COG0721): RZN69_RS03160 (WP_317834556.1, 97 aa)
- GRS1, Glycyl-tRNA synthetase (COG0423; EC 6.1.1.14): RZN69_RS14570 (WP_317831875.1, 515 aa)
  tRNA(Gly) + glycine + ATP = glycyl-tRNA(Gly) + AMP + diphosphate
- HisS, Histidyl-tRNA synthetase (COG0124; EC 6.1.1.21): RZN69_RS12595 (WP_317831353.1, 439 aa)
  tRNA(His) + L-histidine + ATP = L-histidyl-tRNA(His) + AMP + diphosphate + H(+)
- IleS, Isoleucyl-tRNA synthetase (COG0060; EC 6.1.1.5): RZN69_RS07120 (WP_317835391.1, 918 aa)
  tRNA(Ile) + L-isoleucine + ATP = L-isoleucyl-tRNA(Ile) + AMP + diphosphate
- LeuS, Leucyl-tRNA synthetase (COG0495; EC 6.1.1.4): RZN69_RS02280 (WP_317834383.1, 862 aa)
  tRNA(Leu) + L-leucine + ATP = L-leucyl-tRNA(Leu) + AMP + diphosphate
- LysU, Lysyl-tRNA synthetase (class II) (COG1190; EC 6.1.1.6): RZN69_RS02105 (WP_317834348.1, 511 aa)
  tRNA(Lys) + L-lysine + ATP = L-lysyl-tRNA(Lys) + AMP + diphosphate
- MetG, Methionyl-tRNA synthetase (COG0143; EC 6.1.1.10): RZN69_RS15945 (WP_317832226.1, 508 aa)
  tRNA(Met) + L-methionine + ATP = L-methionyl-tRNA(Met) + AMP + diphosphate
- PheS, Phenylalanyl-tRNA synthetase alpha subunit (COG0016; EC 6.1.1.20): RZN69_RS03185 (WP_317834561.1, 350 aa)
  tRNA(Phe) + L-phenylalanine + ATP = L-phenylalanyl-tRNA(Phe) + AMP + diphosphate + H(+)
- PheT, Phenylalanyl-tRNA synthetase beta subunit (COG0072; EC 6.1.1.20): RZN69_RS03180 (WP_317834560.1, 804 aa)
  tRNA(Phe) + L-phenylalanine + ATP = L-phenylalanyl-tRNA(Phe) + AMP + diphosphate + H(+)
- ProS, Prolyl-tRNA synthetase (COG0442; EC 6.1.1.15): RZN69_RS01280 (WP_317834186.1, 503 aa)
  tRNA(Pro) + L-proline + ATP = L-prolyl-tRNA(Pro) + AMP + diphosphate
- SerS, Seryl-tRNA synthetase (COG0172; EC 6.1.1.11): RZN69_RS21720 (WP_317833677.1, 431 aa)
  (1) tRNA(Ser) + L-serine + ATP = L-seryl-tRNA(Ser) + AMP + diphosphate + H(+). (2) tRNA(Sec) + L-serine + ATP = L-seryl-tRNA(Sec) + AMP + diphosphate + H(+)
- TrpS, Tryptophanyl-tRNA synthetase (COG0180; EC 6.1.1.2): RZN69_RS15025 (WP_317831996.1, 341 aa)
  tRNA(Trp) + L-tryptophan + ATP = L-tryptophyl-tRNA(Trp) + AMP + diphosphate + H(+)
- TyrS, Tyrosyl-tRNA synthetase (COG0162; EC 6.1.1.1): RZN69_RS01075 (WP_317834145.1, 393 aa)
  tRNA(Tyr) + L-tyrosine + ATP = L-tyrosyl-tRNA(Tyr) + AMP + diphosphate + H(+)
- ThrS, Threonyl-tRNA synthetase (COG0441; EC 6.1.1.3): RZN69_RS06820 (WP_317835329.1, 610 aa)
  tRNA(Thr) + L-threonine + ATP = L-threonyl-tRNA(Thr) + AMP + diphosphate + H(+)
- ValS, Valyl-tRNA synthetase (COG0525; EC 6.1.1.9): RZN69_RS00420 (WP_317834015.1, 912 aa)
  tRNA(Val) + L-valine + ATP = L-valyl-tRNA(Val) + AMP + diphosphate
Not found in this genome: AsnS (COG0017), GlyS (COG0751), GlyQ (COG0752), LysS (COG1384), SepRS (COG2024)
